Organism: Arabidopsis thaliana
Source: PlantRegMap (part 2 of 2)

Targets with a motif in open or footprinted chromatin, continued:
AT4G28706, AT4G28770, AT4G28820, AT4G28830, AT4G28890, AT4G29000, AT4G29050, AT4G29100, AT4G29930, AT4G29960, AT4G30090, AT4G30130, AT4G30260, AT4G30370, AT4G30490, AT4G30500, AT4G30620, AT4G30630, AT4G30680, AT4G30690, AT4G30830, AT4G31330, AT4G31340, AT4G31350, AT4G31410,
AT4G31430, AT4G31615, AT4G31880, AT4G32030, AT4G32060, AT4G32130, AT4G32140, AT4G32240, AT4G32250, AT4G32295, AT4G32460, AT4G32470, AT4G32475, AT4G32480, AT4G32600, AT4G32670, AT4G32680, AT4G32915, AT4G32920, AT4G33040, AT4G33080, AT4G33160, AT4G33440, AT4G33740, AT4G33770,
AT4G33920, AT4G33930, AT4G33940, AT4G33960, AT4G33980, AT4G34140, AT4G34265, AT4G34320, AT4G34400, AT4G34540, AT4G34588, AT4G34750, AT4G35025, AT4G35030, AT4G35110, AT4G35270, AT4G35500, AT4G35530, AT4G35540, AT4G35730, AT4G35750, AT4G35840, AT4G35985, AT4G36520, AT4G36945,
AT4G37180, AT4G37220, AT4G37240, AT4G37250, AT4G37380, AT4G37550, AT4G37560, AT4G37850, AT4G37880, AT4G37900, AT4G37920, AT4G38380, AT4G38520, AT4G38660, AT4G38710, AT4G38730, AT4G38760, AT4G38810, AT4G38890, AT4G39050, AT4G39110, AT4G39140, AT4G39230, AT4G39235, AT4G39360,
AT4G39720, AT4G39780, AT4G39900, AT4G40050, AT5G01030, AT5G01090, AT5G01225, AT5G01380, AT5G01390, AT5G01710, AT5G01712, AT5G01790, AT5G01800, AT5G01849, AT5G01850, AT5G01880, AT5G01950, AT5G01960, AT5G02050, AT5G02060, AT5G02160, AT5G02220, AT5G02230, AT5G02420, AT5G02430,
AT5G02435, AT5G02440, AT5G02460, AT5G02480, AT5G02530, AT5G02540, AT5G02640, AT5G02670, AT5G02680, AT5G02700, AT5G02710, AT5G02830, AT5G02940, AT5G02960, AT5G02970, AT5G03030, AT5G03060, AT5G03140, AT5G03220, AT5G03230, AT5G03250, AT5G03310, AT5G03320, AT5G03406, AT5G03660,
AT5G03870, AT5G04090, AT5G04160, AT5G04250, AT5G04310, AT5G04440, AT5G04550, AT5G04710, AT5G04760, AT5G04860, AT5G04885, AT5G04910, AT5G05010, AT5G05100, AT5G05180, AT5G05190, AT5G05200, AT5G05210, AT5G05450, AT5G05510, AT5G05520, AT5G05600, AT5G05830, AT5G05985, AT5G06110,
AT5G06120, AT5G06165, AT5G06360, AT5G06370, AT5G06440, AT5G06520, AT5G06610, AT5G06670, AT5G06700, AT5G06940, AT5G06980, AT5G07020, AT5G07571, AT5G07580, AT5G07760, AT5G07790, AT5G07800, AT5G07860, AT5G07940, AT5G08050, AT5G08230, AT5G08390, AT5G08400, AT5G08430, AT5G08520,
AT5G08630, AT5G08670, AT5G08680, AT5G09370, AT5G09460, AT5G09461, AT5G09462, AT5G09463, AT5G09655, AT5G09755, AT5G09800, AT5G09830, AT5G09840, AT5G09850, AT5G09975, AT5G10070, AT5G10080, AT5G10290, AT5G10310, AT5G10370, AT5G10455, AT5G10740, AT5G10745, AT5G10820, AT5G10830,
AT5G10920, AT5G10946, AT5G10990, AT5G11090, AT5G11140, AT5G11280, AT5G11360, AT5G11370, AT5G11416, AT5G11430, AT5G11700, AT5G11750, AT5G11930, AT5G12050, AT5G12320, AT5G12350, AT5G12410, AT5G12890, AT5G12900, AT5G12930, AT5G13030, AT5G13100, AT5G13370, AT5G13520, AT5G13590,
AT5G13770, AT5G13845, AT5G13950, AT5G14011, AT5G14120, AT5G14370, AT5G14530, AT5G14700, AT5G14720, AT5G14970, AT5G15080, AT5G15240, AT5G15390, AT5G15853, AT5G15880, AT5G16070, AT5G16110, AT5G16200, AT5G16240, AT5G16360, AT5G16500, AT5G16520, AT5G16680, AT5G16720, AT5G16800,
AT5G17390, AT5G17600, AT5G17850, AT5G18200, AT5G18245, AT5G18310, AT5G18490, AT5G18525, AT5G18590, AT5G18610, AT5G18650, AT5G18760, AT5G18770, AT5G18790, AT5G18800, AT5G19090, AT5G19190, AT5G19240, AT5G19250, AT5G19300, AT5G19420, AT5G19430, AT5G19580, AT5G19760, AT5G19860,
AT5G19930, AT5G19940, AT5G20130, AT5G20600, AT5G20610, AT5G20700, AT5G20740, AT5G20840, AT5G20890, AT5G21005, AT5G21090, AT5G21222, AT5G21940, AT5G22080, AT5G22090, AT5G22280, AT5G22320, AT5G22440, AT5G22460, AT5G22850, AT5G23100, AT5G23280, AT5G23430, AT5G23460, AT5G23480,
AT5G23520, AT5G23750, AT5G23850, AT5G24130, AT5G24165, AT5G24430, AT5G24450, AT5G24650, AT5G24690, AT5G24735, AT5G24760, AT5G24810, AT5G24840, AT5G24870, AT5G24880, AT5G24890, AT5G25050, AT5G25170, AT5G25210, AT5G25265, AT5G25440, AT5G25510, AT5G25520, AT5G25757, AT5G25790,
AT5G25940, AT5G26220, AT5G26330, AT5G26670, AT5G26680, AT5G26770, AT5G26848, AT5G26850, AT5G26990, AT5G27220, AT5G27390, AT5G27400, AT5G27410, AT5G27650, AT5G27700, AT5G27715, AT5G27730, AT5G27889, AT5G27890, AT5G28050, AT5G28610, AT5G35100, AT5G35430, AT5G35560, AT5G35735,
AT5G35995, AT5G36160, AT5G36960, AT5G37280, AT5G37290, AT5G37740, AT5G37790, AT5G37930, AT5G38010, AT5G38210, AT5G38380, AT5G40000, AT5G40030, AT5G40060, AT5G40140, AT5G40250, AT5G40300, AT5G40400, AT5G40520, AT5G40880, AT5G40945, AT5G40980, AT5G40981, AT5G41060, AT5G41100,
AT5G41180, AT5G41350, AT5G41400, AT5G41401, AT5G41620, AT5G41670, AT5G41750, AT5G41810, AT5G41960, AT5G41992, AT5G42000, AT5G42060, AT5G42190, AT5G42200, AT5G42290, AT5G42320, AT5G42325, AT5G42330, AT5G42440, AT5G42620, AT5G42635, AT5G42825, AT5G42860, AT5G42940, AT5G42950,
AT5G42960, AT5G43030, AT5G43210, AT5G43310, AT5G43440, AT5G43450, AT5G43560, AT5G43570, AT5G43870, AT5G44010, AT5G44040, AT5G44060, AT5G44220, AT5G44530, AT5G44565, AT5G44572, AT5G44575, AT5G44578, AT5G44582, AT5G44860, AT5G44980, AT5G45030, AT5G45190, AT5G45280, AT5G45310,
AT5G45410, AT5G45428, AT5G45430, AT5G45440, AT5G45470, AT5G45480, AT5G45490, AT5G45510, AT5G45700, AT5G45840, AT5G46070, AT5G46190, AT5G46680, AT5G46710, AT5G46780, AT5G46840, AT5G46850, AT5G46900, AT5G47070, AT5G47210, AT5G47400, AT5G47430, AT5G47435, AT5G47440, AT5G47610,
AT5G47690, AT5G47730, AT5G47800, AT5G47860, AT5G48200, AT5G48310, AT5G48430, AT5G48490, AT5G48650, AT5G48657, AT5G48900, AT5G48960, AT5G49120, AT5G49215, AT5G49370, AT5G49440, AT5G49470, AT5G49665, AT5G49700, AT5G49780, AT5G49800, AT5G50010, AT5G50011, AT5G50012, AT5G50780,
AT5G51160, AT5G51380, AT5G51400, AT5G51440, AT5G51560, AT5G51790, AT5G51812, AT5G51980, AT5G52010, AT5G52480, AT5G52530, AT5G52550, AT5G52552, AT5G52750, AT5G52820, AT5G52901, AT5G52970, AT5G53050, AT5G53140, AT5G53144, AT5G53220, AT5G53320, AT5G53420, AT5G53440, AT5G53480,
AT5G53487, AT5G53500, AT5G53570, AT5G53650, AT5G53750, AT5G53830, AT5G53850, AT5G53880, AT5G53940, AT5G54030, AT5G54050, AT5G54170, AT5G54530, AT5G54630, AT5G54910, AT5G54920, AT5G54930, AT5G55040, AT5G55125, AT5G55210, AT5G55220, AT5G55520, AT5G55860, AT5G55960, AT5G56452,
AT5G56460, AT5G56590, AT5G57040, AT5G57070, AT5G57120, AT5G57150, AT5G57170, AT5G57270, AT5G57330, AT5G57460, AT5G57480, AT5G57535, AT5G57565, AT5G57580, AT5G57640, AT5G57720, AT5G57860, AT5G57910, AT5G58005, AT5G58030, AT5G58375, AT5G58680, AT5G58900, AT5G58950, AT5G59050,
AT5G59140, AT5G59500, AT5G59840, AT5G59945, AT5G60170, AT5G60190, AT5G60270, AT5G60470, AT5G60548, AT5G60570, AT5G60590, AT5G60760, AT5G60980, AT5G61140, AT5G61220, AT5G61865, AT5G62130, AT5G62150, AT5G62240, AT5G62260, AT5G62350, AT5G62550, AT5G62570, AT5G62620, AT5G62800,
AT5G62820, AT5G62970, AT5G63180, AT5G63290, AT5G63300, AT5G63440, AT5G63520, AT5G63640, AT5G63930, AT5G63940, AT5G64270, AT5G64450, AT5G64480, AT5G64550, AT5G64552, AT5G64640, AT5G64850, AT5G64880, AT5G64910, AT5G65015, AT5G65260, AT5G65300, AT5G65445, AT5G65480, AT5G65615,
AT5G65740, AT5G65750, AT5G65840, AT5G65850, AT5G65925, AT5G65990, AT5G66050, AT5G66080, AT5G66090, AT5G66180, AT5G66590, AT5G66658, AT5G66660, AT5G66675, AT5G66800, AT5G66860, AT5G66950, AT5G67385, AT5G67460, AT5G67550, ATAF1, ATAUX2-11, ATB' ALPHA, ATB' BETA, ATBRXL2,
ATCES1, ATCHR12, ATCOAE, ATCRT1, ATCSLA09, ATE2F2, ATERDJ2A, ATG12A, ATG13, ATG18B, ATG2, ATG8C, ATG8D, ATGLR1.2, ATHB-15, ATHB13, ATIM, AtIPCS2, ATL3, ATL5, ATL63, ATL8, ATM1, ATM2, ATMAP4K ALPHA1,
ATMDAR2, ATMPK8, ATN1, ATPC1, ATPC2, ATPI4K ALPHA, ATR1, ATRBP45C, ATRZ-1A, ATS, ATS1, ATSIK, ATSLY1, ATSMC2, ATSTE24, ATTPPA, ATTPS6, ATUBC2-1, AUF1, AUL1, AXL, BAG2, BAK1, BAM4, BAM5,
BAS1, BAT5, BB, BBD1, BBX27, BBX28, BBX29, BBX30, BCAT-2, BCE2, BEE1, BEE2, BEL1, BEL10, BEN1, BGAL4, BGLU40, BGLU45, BGLU8, BHLH92, BIN2, BIO2, BLH3, BLH4, BLH8,
BLOS2, BME3, BNQ2, BOP1, BOP2, BOR1, BPA1, BPC1, BPC2, BPM5, BR6OX1, BR6OX2, BRD4, BRIZ2, BRM, BRX, BRX-LIKE3, BRXL1, BRXL4, BS14A, BSK1, BSK3, BSK5, BSK6, BT2,
BTF3, BTI3, BUB3.2, BZIP17, BZIP24, bZIP3, BZIP34, bZIP52, bZIP6, BZIP61, BZR1, CAB1, CAC1, CAM1, CAM3, CAM5, CAM8, Cand1, Cand7, CaS, CAS1, CAT7, CAX2, CAX3, CB5LP,
CBF4, CBL1, CCB3, CCoAOMT1, CCR4, CDF1, CDF2, CDL1, CDPK19, CDPK9, CENP-C, CESA10, CESA2, CESA4, CESA5, CHIA, CHR18, CHR4, CHR40, CHUP1, CHX17, CHX18, CHX20, CIA2, CIB1,
CID10, CID11, CID13, CID4, CINV2, CIPK1, CIPK12, CIPK16, CIPK17, CIPK18, CIPK19, CIPK3, CIPK5, CK1, CKA3, CKB2, CKB4, ckl12, CKL2, ckl7, CKS2, CLA1, CLASP, CLC-C, CLE13,
CLE17, CLE25, CLE41, CLH1, CLPR4, CLT3, CM3, CML11, CMPG2, CNGC1, CNGC13, CNGC6, CNX2, COL5, COL9, CP5, CPD, cpHsc70-1, CPK13, CPK29, CPK32, CPK5, CPN60B, CR4, CRF1,
CRF10, CRF12, CRF4, CRF5, CRF6, CRK19, CRK2, CRK3, CRK34, CRL, CRS1, CRSH, CSI1, CSLA02, CSLC04, CSLC5, CSLC6, CSLD5, CSLG3, CSR1, CSY3, CT-BMY, CVL1, CXE16, CYCA1;1,
CYCB2;3, CYCD2;1, CYCD3;1, CYCD5;1, CYCD6;1, CYCP1;1, CYCT1;4, CYL1, CYN, CYP38, CYP705A22, CYP705A32, CYP705A33, CYP707A1, CYP707A3, CYP709B3, CYP710A1, CYP71A12, CYP71B11, CYP71B13, CYP71B14, CYP71B21, CYP71B26, CYP71B4, CYP71B5,
CYP72A14, CYP72C1, CYP78A9, CYP81D4, CYP81D5, CYP81F2, CYP81G1, CYP81H1, CYP86A2, CYP86A8, CYP94B2, CYP94C1, CYP94D2, CYP98A3, CYS2, CYSB, CZF1, D6PK, DABB1, DAD2, DAF1, DAG2, DAL1, DAR3, DAR4,
DAR6, DAU1, DAU2, DAYSLEEPER, DBP1, DCL3, DCP5, DDL, DEAR3, DEG2, DEK1, DET1, DGK2, DHAR1, DI19, DIC2, DIM1B, DIN10, DIN2, DIN4, DL1C, DL1E, dNK, DNMT2, DOF1,
DPD1, DREB1A, DRH1, DRP4C, DRS1, DRT100, DRT102, DRT112, DUF2, DWA3, E12A11, E2F1, E2F3, EB1a, EB1B, EB1C, EBS1, ECA2, ECA4, ECR1, ECT2, ECT3, ECT4, EDA16, EDA6,
EDA7, EDE1, EDL2, EDM2, EDS16, EEL, EFS, EGY1, EHB1, EIF2, EIF2 BETA, EIF4G, eIFiso4G1, EIL1, EIN2, ELF3, ELF4, ELF4-L2, ELF5, ELP6, emb1138, EMB1241, EMB1444, emb1473, emb1579,
emb1644, emb1703, EMB1873, EMB1923, emb2410, emb2458, emb2726, emb2737, EMB2788, EMB93, EMF1, EML2, EML3, EMS1, ENODL17, ENT6, EOL2, ER, ERCC1, ERD2, ERD4, ERF1-2, ERF10, ERF104, ERF14,
ERF15, ERF3, ERF53, ERF7, ERL1, ERL2, ERO2, ESE1, ETC1, ETR1, EXLA3, EXO, EXO70D1, EXPA15, EXPB1, EYA, EYE, F2KP, FACE2, FAD2, FAD3, FATB, FBH2, FBH4, FBP,
FBP7, FBR12, FBS3, FC1, FC2, FDM1, FER, FER4, Fes1C, FEY, FHIT, FHL, FIB4, FIP1[V], FKBP12, FLA10, FLA15, FLA16, FLA18, FLC, FLD, FLOT1, FLS2, FOLB2, FQR1,
FRB1, FRO1, FRO3, FRS2, FRS7, FRU, FTSH11, FYPP1, FZL, G18F, G6PD2, G6PD6, GA2, GAE1, GAI, GAMMA CA1, GAMMA CAL1, GAMMA CAL2, GAMMA-ADAPTIN 1, GAMMA-TIP, GATA11, GATA2, GATA26, GATA3, GATL10,
GATL2, GATL5, GATL6, GAUT13, GAUT7, GBF2, GBF3, GBF6, GCL2, GCN2, GDH1, GDI1, GDU1, GEM, GGR, GH9B13, GI, GID1B, GIF2, GIL1, GIP1, GL2, GLB3, GLP6, GLP7,
GLR2.7, GLR3.4, GLU1, GLY1, GolS3, GPAT4, GPDHp, GPK1, GR, GRF1, GRF3, GRIK1, GRIK2, GRP23, GRXS13, GSL03, GSL10, GSL11, GSL12, GSR2, GSTF10, GSTT1, GSTU1, GSTU16, GSTU24,
GSTU5, GTE8, GTL1, GUN1, GUN4, GUS3, HA9, HAB1, HAC5, HAI2, HAM1, HAM3, HAOX1, Haspin, HAT1, HAT2, HAT3.1, HB-1, HB-12, HB-2, HB-7, HB16, HB20, HB24, HB31,
HB5, HB6, HCF136, HDG1, HEMA2, HEMC, HEMG2, HEN1, HHP1, HK3, HKL1, HL, HMGB1, HMGB2, HMGB5, HMGS, HOG1, HON4, HOS10, HOS15, HOT5, HR4, HRB1, HSF1, HSFA1E,
HSFA3, HSFA6A, HSFA6B, HSFA8, HSFB4, HSI2, HSL1, HSP18.2, HUB1, HVA22B, HVA22H, HXK1, HYL1, HYP1, IAA12, IAA13, IAA14, IAA18, IAA8, IAA9, IAGLU, IAMT1, IBH1, IBR5, ICR1,
IDD1, IDD2, IDD5, IDD7, IDH-V, IDH-VI, IGMT3, IKU1, ILL6, ILR3, IMPA-2, IMPA-4, INH3, INP1, INVH, iPGAM1, IPT1, IPT2, IQD1, IQD13, IQD14, iqd17, IQD19, IQD29, ISA3,
ISI1, ISU1, ISU2, ITPK4, J20, J3, JAC1, JAR1, JAZ10, JAZ5, JOSL, KAK, KAN, KAN3, KASI, KAT3, KCO5, KCO6, KCS11, KCS17, KCS3, KCS5, KCS9, KDR, KEA4,
Kin3, KMS2, KNAT1, KNAT3, KNAT7, KNU, KRP2, KRP6, KT1, KT2, KUF1, KUP10, KUP11, KUP3, KUP9, La1, La2, LAC7, LACS4, LACS6, LACS8, LAP2, LARP6b, LBD37, LBD38,
LBD39, LBD4, LCL1, LCR, LD, LEJ2, LHB1B2, LHCA4, LHCB2.3, LHCB4.3, LHW, LIL3:2, LIP1, LLG2, LLG3, LOG7, LOS1, LOS2, LOV1, LOX4, LPAT2, LPLAT1, LrgB, LRR XI-23, LSH10,
LSH5, LSH6, LSM6A, LSP1, LST8-1, LYC, LYK4, LYM1, LYM3, MAC3A, MAF5, MAGO, MAKR2, MAKR5, MAKR6, MAP2A, MAP65-2, MAP65-4, MAP70-1, MAX2, MBD11, MC8, MDH, MEA, MEB2,
MED6, MED9, MEE62, MEK1, MEKK1, MEKK3, MES1, MET18, MFDX1, MGD2, MGH3, MGT3, MHK, MHX, MIF1, MIR156c, MIR159a, MIR161, MIR162b, MIR166a, MIR167a, MIR168a, MIR171c, MKK5, MKK6,
MKK7, MKK9, ML2, ML4, MLO12, MLO8, mMDH1, MOR1, MORF9, MPK15, MPK20, MPK3, MPS1, MRL7, MRL7-L, mSFC1, MSH1, MSI1, MSI3, MSL10, MSL6, MSRB7, MSRB9, MSS3, MT1C,
MUM4, MUR4, MUTE, MYB1, MYB102, MYB120, MYB15, MYB17, MYB19, MYB305, MYB37, MYB3R-3, MYB4, MYB49, MYB59, MYB6, MYB94, MYB96, MYBR1, MYC4, NAC036, NAC046, NAC047, NAC049, NAC074,
NAC075, NAC076, NAC083, NAC084, NAC1, NAC2, NACA3, NADK1, NADP-ME4, NAF1, NAI2, NAK, NAKR2, NAP1;1, NAPRT2, NAT8, NBR1, NCBP, NCED3, NCS1, NDB2, NDL1, NDL3, NDPK2, NEDD1,
NEK3, NEK6, Nek7, NET1C, NET1D, NET2D, NET4A, NET4B, NF-YA10, NF-YA2, NF-YA5, NF-YA6, NF-YA7, NF-YA9, NF-YB8, NF-YC2, NFU4, NHX3, NIA2, NIK3, NIP5;1, NIT1, NOA1, NodGS, NOI,
NOL, NOP10, NPGR2, NPH4, NPY3, NPY5, NRP1, NRPA1, NRPB10, NRPB11, NRPB3, NRPB6A, NRPB7, NRT1.6, NRT1:2, NSH3, NSL1, NTF2B, NTL8, NTL9, NTM1, NTMC2T5.1, NTMC2T6.2, NTRA, NTT,
NUDT20, NUDT21, NUDX19, NUDX25, NUP1, NYC1, NYE1, OASB, OBP3, OCP3, OCT2, OCT4, OCT5, OFP15, OFP2, OFP4, OFP5, OPS, OPT3, OPT4, ORA47, ORA59, ORC5, ORC6, ORP1A,
ORP2A, ORP4C, OTP86, OVA4, OVA5, P1R1, P1R3, P4H5, P5CS1, PAB6, PAB7, PAE1, PAF2, PAHX, PAL2, PANK1, PAO1, PAO2, PAO5, PAP1, PAP10, PAP17, PAP2, PAP29, PAPP2C,
PAPS2, PAR2, PATL1, PBB1, PBC1, PBF1, PBL1, PBS1, PC-MYB1, PCFS4, PCR2, PDCB1, PDE329, PDIL1-3, PDIL2-3, PDK, PDLP2, PDV1, PDX1.2, PDX2, PEPKR1, PEPR1, PER1, PERK15, PES2,
PETC, PEX11D, PEX13, PEX22, PEX3, PEX4, PFA-DSP5, PFK7, PFN2, PGM, PGP1, PGSIP3, PHB, PHB1, PHB3, PHI-1, PHIP1, PHL1, PHO2, Phox4, PHT4;1, PHT4;5, PHYA, PHYB, PI-4KBETA1,
PI4K GAMMA 7, PIA1, PID, PIE1, PIF3, PIL2, PIL5, PIL6, PIN1, PIP1;4, PIP1C, PIP5K2, PIP5K6, PIP5K9, PIRL4, PIRL5, PIT1, PK1B, PKP-BETA1, PKp3, PLA2-ALPHA, PLAT3, PLC2, PLC4, PLC8,
PLDGAMMA2, PLE, PLL1, PLL5, PLMT, PM-ANT, PMEAMT, PMR6, PnsB1, POD1, POLD4, POM1, POR C, PP2-A14, PP2-A3, PP2A-4, PP2C5, PP2C52, PP2CG1, PPa2, PPa5, PPa6, PPC4, PPL1, PPR336,
PRAF1, PRE1, PREP2, PRH75, PROPEP5, PRORP1, PRR3, PRR9, PRXQ, PS1, PSAD-1, PSAE-1, PSBP-2, PSF2, PSRP5, PSY1R, PTAC14, PTAC17, PTAC18, PTB3, PTL, PTR6, PUB17, PUB23, PUB4,
PUB8, PUB9, PUM2, PUM23, PUM5, PUM9, PUP5, PUT4, PXN, PYL4, PYM, PYR4, QQT2, RAB11c, RAB1A, RAB1C, RAB7A, RABA1g, RABA2c, RABA2D, RABA3, RABA4a, RABA4C, RABA5d, RABA6a,
RABE1c, RABH1a, RAC10, RACK1B_AT, RAD23D, RAD51B, RAD54, RALF1, RALFL34, RAN3, RANGAP1, Rap2.6L, RAP2.7, RAPTOR2, RAV1, RBCS3B, RbcX2, RBP1, RBP31, RBP47A, RBP47B, RBP47C, RCAR3, RD19, RD21A,
RDM1, RDR1, RDUF1, RECA2, REV, RFI2, RGA1, RGF7, RGL2, RHA1, RHA1B, RHA2A, RHD4, RHF1A, RHF2A, RHM3, RIN4, RING, RK3, RKF3, RKP, RLF, RLK4, RLK902, RLP1,
RLP23, RLP30, RLP33, RLP4, RLP44, RLP51, RNR2A, ROD1, ROH1, ROP10, ROP9, ROPGAP3, ROS4, RPA, RPK1, RPK2, RPL18, RPL27, RPL3P, RPM1, RPS4, RPT1A, RPT2, RR1, RR10,
RR12, RR16, RR5, RRA3, RRS1, RRTF1, RS2Z33, RSH2, RSH3, RSZ22, RSZ22a, RTFL10, RTFL11, RTFL12, RTFL13, RUL1, RVE1, S6K2, SAB, SAC9, SAG101, SAG18, SAG21, SAL2, SAP10,
SAP5, SAP7, SAR1B, SARD1, SAUL1, SBE2.1, SBH1, SBP1, SBPASE, SBT3.5, SCA3, SCAB1, SCAMP3, SCAMP5, SCL13, SCL14, SCL3, SCPL19, scpl25, SCPL49, scpl6, SCR, SD1-29, SD2-5, SDH5,
SDH7, SDHAF2, SDRB, SEC22, SEC8, SECE1, SEH, SEN1, SEP1, SEP2, SEP4, SERK1, SERK2, SERPIN1, SETH5, SETH6, SEU, SEX4, SFP2, SGP1, SGR4, SGR5, SHL1, SHM1, SHM4,
SHM7, SHV3, SIG2, SIK1, SINAT2, SIP1A, SIZ1, SK 11, SK13, SK18, SK2, SK21, SK32, SKD1, SKL2, sks5, SKS6, SLD1, SLT1, SLY1, SMAP1, SMG7, SMO1-1, SMO1-2, SMO2-2,
SMP1, SMT2, SMU1, SNC4, SNL6, SNRK2.2, SNRK2.3, SNRK2.7, SOB3, SOG1, SOL1, SOM, SPDS2, SPI, SPL1, SPL15, SPL2, SPP, SPP1, SPPA, SPPL2, SPPL4, SPS2F, SPT1, SPX1,
SR34b, SRF1, SRF3, SRF6, SRG3, SRO2, SRO3, SRS, SS2, SSL3, SSL4, SSP4, SSP5, SSR16, STE1, STH, STI, STO, STOP1, STY17, STY8, STZ, SUB, SUC1, SUFE2,
SULA, SUMO2, SUO, SUT4, SUVH4, SVL4, SVL5, SVR3, SWA1, SWEET17, SWEET2, SWEETIE, SWI1, SWP, SYP21, SYP41, SYP43, SYTA, SZF1, TAC1, TADA, TAR2, TAS1C, TAS2, TAS3,
TAT3, TBL10, TBL14, TBL25, TBL32, TBL35, TBL45, TCH2, TCH4, TCP10, TCP14, TCP15, TCP20, TCP8, TDX, TEM1, TGA10, TGA9, THA1, THE1, THFS, THO2, THO7, Tic20-IV, TIFY7,
TIL, TIM17-1, TIM17-2, TIM44-1, TIP1;3, TIR1, TLP10, TLP7, TOC1, TOC132, TOC75-IV, TOM1, TOM3, TOM5, TOM7-2, TOPII, TOPP3, TOPP5, TOPP9, TPI, TPK2, TPL, TPP, TPPB, TPPG,
TPR1, TPR3, TPS10, TPS11, TPS4, TRA2, TRIP-1, TRM10, TRM11, TRM12, TRM15, TRM21, TRM26, TRM27, TRM28, TRM3, TRM31, TRN1, TRP1, TRS120, TRY, TSA1, TSD2, TSK, TSL,
TT5, TTL, TTL1, TTN10, TUA1, TUB3, TUB7, TZP, U2.2, U2AF35B, U6acat, UAP56a, UBC14, UBC22, UBC28, UBC5, UBC6, UBP15, UBP17, UBP18, UBP19, UBP21, UBP23, UBP25, UBP5,
UBP7, UBQ10, UCN, UCP5, UGE2, UGLYAH, UGT71C2, UGT72B3, UGT73B1, UGT74D1, UGT74E2, UGT74F2, UGT76C2, UGT76D1, UGT76E1, UGT84A2, UGT85A2, UKL2, ULP1B, ULT2, UMAMIT6, UNE1, UNE12, UNE7, UP6,
UPF3, UPL2, UPL5, UPS1, UREF, UTR6, UXS4, UXS5, VAB1, VAG2, VAL3, VAMP711, VAMP724, VEL1, VEP1, VHA-A, VIK, VLN2, VLN4, VPS2.2, VPS26B, VPS41, VPS45, VPS60.1, VRN1,
VRN2, VRN5, VSR1, WAK2, WES1, WIH1, WIN2, WLIM1, WNK10, WNK8, WOX12, WRI1, WRKY11, WRKY21, WRKY22, WRKY25, WRKY31, WRKY32, WRKY39, WRKY40, WRKY47, WRKY57, WRKY62, WRKY65, WRKY8,
WSIP2, XBAT31, XBAT33, XBAT34, XERICO, XID, XIK, XK-2, XLG1, XPB2, XPO1A, XRCC3, XRI1, XTH19, XTH24, XTH28, XTH32, XTH9, YLMG2, YLS8, YSL5, ZAC, ZAP1, ZCF37, ZFN1,
ZFP3, ZFP4, ZFP6, ZFP7, ZIGA4, ZIP3, ZIP6, ZPR1, ZPR4, ZW9

Regulon: RGA1 targets
Transcription factor gene: AT2G01570
